S-methyl-5'-thioadenosine degradation I

Organism: Dioscorea rotundata
Source: DrotundataCyc enzyme list, placed on PMN pathways by enzyme name (computationally predicted pathway/genome database)

Identifier: PWY-6754
Pathway class: S-methyl-5'-thioadenosine Degradation
Part of: L-methionine salvage cycle I (bacteria and plants); L-methionine salvage cycle II (plants)
Linked pathways: S-methyl-5'-thioadenosine -> spermine biosynthesis -> spermidine biosynthesis I
Evidence in the reference record: experimental
References: PMID 15557090

Summary (from the reference record of this pathway):
General Background S-methyl-5'-thioadenosine (MTA) is a side product in the biosynthesis of several important compounds. An important case is polyamine synthesis, where L-methionine is consumed through the utilization of S-adenosyl-L-methionine (SAM) in a reaction that releases MTA (see the pathway superpathway of polyamine biosynthesis II). MTA is a strong inhibitor of polyamine biosynthesis and transmethylation reactions, and its concentration needs to be tightly regulated. Another example is found in the pathogen Pseudomonas aeruginosa, where MTA is a by product in the synthesis of the autoinducer compounds PAI-1 and PAI-2 (see autoinducer AI-1 biosynthesis). To ensure that the pathways that produce MTA as a byproduct are not blocked, the organism must remove this compound. The most common way of achieving it is through the methionine salvage pathway, in which MTA is recycled through a series of reactions back to AMP and L-methionine. While the methionine salvage pathway is widely conserved, its initial steps, converting MTA to S-methyl-5-thio-α-D-ribose 1-phosphate, differ among microorganisms and plants (such as the bacteria Klebsiella pneumoniae [PMID 8694776] and Bacillus subtilis [PMID 12022921]), protozoans (such as Giardia intestinalis and Plasmodium falciparum [PMID 2854458]) and mammalian cells. The different routes employed by these organisms are described in the different pathways under S-methyl-5'-thioadenosine Degradation. About This Pathway This pathway is found mostly in bacteria and plants. In it MTA is degraded to S-methyl-5-thio-α-D-ribose 1-phosphate (MTRP) in two steps; MTA is initially cleaved to adenine and S-methyl-5-thio-D-ribose (MTR) by 5'-methylthioadenosine nucleosidase, followed by phosphorylation of MTR to MTRP by 5'-methylthioribose kinase.

Steps:
1. S-methyl-5'-thioadenosine + H2O => 5-(methylsulfanyl)-D-ribose + adenine (EC 3.2.2.9, 3.2.2.16; METHYLTHIOADENOSINE-NUCLEOSIDASE-RXN)
   enzyme: 5'-methylthioadenosine nucleosidase, encoded by DRNTG_11816, DRNTG_17627
2. ATP + 5-(methylsulfanyl)-D-ribose => H+ + ADP + S-methyl-5-thio-α-D-ribose 1-phosphate (EC 2.7.1.100; 5-METHYLTHIORIBOSE-KINASE-RXN)
   enzyme: MTR kinase, encoded by DRNTG_13818, DRNTG_13819, DRNTG_13820

Genes (5): DRNTG_11816, DRNTG_17627, DRNTG_13818, DRNTG_13819, DRNTG_13820
